MapMan bin: Photosynthesis > photophosphorylation > chlororespiration > NADH dehydrogenase-like (NDH) complex > assembly and maintenance > assembly factor (CRR7)
Species: Setaria italica
Database: MapMan bin assignment (PLAZA 5.0)
Identifier: 1.1.8.1.6.6
Parent bin: Photosynthesis > photophosphorylation > chlororespiration > NADH dehydrogenase-like (NDH) complex > assembly and maintenance

Genes assigned to this bin (1):
- Seita.5G327900
